Organism: Rhizobium terricola. Proteins placed by automatic annotation (unreviewed entries).

Other members. Genes: HHL25_14910 (A0A7Y0FX89)

Pathway: nitrate reduction (assimilation) (nitrogen metabolism) in Rhizobium terricola.
